Organism: Utricularia gibba
Source: MapMan bin assignment (PLAZA 5.0)

Genes assigned to this bin (2):
- unitig_747.g21361
- unitig_0.g2212

MapMan bin: Protein homeostasis > ubiquitin-proteasome system > 26S proteasome > 19S regulatory particle > non-ATPase components > regulatory component RPN9
Identifier: 19.2.5.2.2.8
Parent bin: Protein homeostasis > ubiquitin-proteasome system > 26S proteasome > 19S regulatory particle > non-ATPase components
